Alpha-ribazole biosynthesis in Pannonibacter tanglangensis

Class: Nucleoside biosynthesis. Proteins placed by automatic annotation (unreviewed entries).

Sub-pathway: alpha-ribazole from 5,6-dimethylbenzimidazole
Step 1 of 2: nicotinate-nucleotide--dimethylbenzimidazole phosphoribosyltransferase (EC 2.4.2.21). Genes: cobT (GWI72_07535, A0A7X5F436)
  5,6-dimethylbenzimidazole + nicotinate beta-D-ribonucleotide = alpha-ribazole 5'-phosphate + nicotinate + H(+) [RHEA:11196]
